Cyanoamino acid metabolism - Limihaloglobus sulfuriphilus
KEGG pathway pbas00460
Organism: Limihaloglobus sulfuriphilus (Prokaryotes > Bacteria > Planctomycetota > Limihaloglobus)
Genes are placed on KEGG's reference pathway by orthology. The organism may not use every step.
Only part of this genome's gene assignments is listed here.
Class: Metabolism > Metabolism of other amino acids

Reactions
* Dhurrin => (S)-4-Hydroxymandelonitrile. Dhurrin + H2O <=> (S)-4-Hydroxymandelonitrile + beta-D-Glucose (R10035, EC 3.2.1.21). Catalysed by beta-glucosidase: bglA_2 (SMSP2_00745), bglA_3 (SMSP2_01863).
* Glycine <=> L-Serine. 5,10-Methylenetetrahydrofolate + Glycine + H2O <=> Tetrahydrofolate + L-Serine (R00945, EC 2.1.2.1). Catalysed by glycine hydroxymethyltransferase: glyA (SMSP2_00942).
* Prunasin => Mandelonitrile. Prunasin + H2O <=> Mandelonitrile + D-Glucose (R02558, EC 3.2.1.21). Catalysed by beta-glucosidase: bglA_2, bglA_3.
* Amygdalin => Prunasin. Prunasin + D-Glucose <=> Amygdalin + H2O (R02985, EC 3.2.1.21). Catalysed by beta-glucosidase: bglA_2, bglA_3.
* Lotaustralin => (2R)-2-Hydroxy-2-methylbutanenitrile. Lotaustralin + H2O <=> (2R)-2-Hydroxy-2-methylbutanenitrile + beta-D-Glucose (R10039, EC 3.2.1.21). Catalysed by beta-glucosidase: bglA_2, bglA_3.
* Linamarin => Acetone cyanohydrin. Linamarin + H2O <=> Acetone cyanohydrin + beta-D-Glucose (R10040, EC 3.2.1.21). Catalysed by beta-glucosidase: bglA_2, bglA_3.
